A KEGG organism pathway
Organism: Salinivibrio costicola (Prokaryotes > Bacteria > other Gammaproteobacteria > Salinivibrio)
The steps and any description are KEGG's general ones. This genome's genes are matched to them by orthology.

## Reaction sequence 1
1. L-Glutamate => L-Glutamyl-tRNA(Glu). tRNA(Glu) + L-Glutamate + ATP <=> L-Glutamyl-tRNA(Glu) + Diphosphate + AMP (R05578, EC 6.1.1.17). Catalysed by glutamyl-tRNA synthetase: gltX (HBA18_04040).
2. L-Glutamyl-tRNA(Glu) => (S)-4-Amino-5-oxopentanoate. L-Glutamyl-tRNA(Glu) + NADPH + H+ <=> (S)-4-Amino-5-oxopentanoate + tRNA(Glu) + NADP+ (R04109, EC 1.2.1.70). Catalysed by glutamyl-tRNA reductase: hemA (HBA18_04165).
3. (S)-4-Amino-5-oxopentanoate => 5-Aminolevulinate. 5-Aminolevulinate <=> (S)-4-Amino-5-oxopentanoate (R02272, EC 5.4.3.8). Catalysed by glutamate-1-semialdehyde 2,1-aminomutase: hemL (HBA18_02660).
4. 5-Aminolevulinate => Porphobilinogen. 2 5-Aminolevulinate <=> Porphobilinogen + 2 H2O (R00036, EC 4.2.1.24). Catalysed by porphobilinogen synthase: hemB (HBA18_00240).
5. Porphobilinogen => Hydroxymethylbilane. 4 Porphobilinogen + H2O <=> Hydroxymethylbilane + 4 Ammonia (R00084, EC 2.5.1.61). Catalysed by hydroxymethylbilane synthase: hemC (HBA18_13050).
6. Hydroxymethylbilane => Uroporphyrinogen III. Hydroxymethylbilane <=> Uroporphyrinogen III + H2O (R03165, EC 4.2.1.75). Catalysed by uroporphyrinogen-III synthase: HBA18_13055.
7. Uroporphyrinogen III => Coproporphyrinogen III. Uroporphyrinogen III <=> Coproporphyrinogen III + 4 CO2 (R03197, EC 4.1.1.37). Catalysed by uroporphyrinogen decarboxylase: hemE (HBA18_12610).
8. Coproporphyrinogen III => Protoporphyrinogen IX. Coproporphyrinogen III + Oxygen <=> Protoporphyrinogen IX + 2 CO2 + 2 H2O (R03220, EC 1.3.3.3). Catalysed by coproporphyrinogen III oxidase: hemF (HBA18_13200). Alternatively: Coproporphyrinogen III + 2 S-Adenosyl-L-methionine <=> Protoporphyrinogen IX + 2 CO2 + 2 L-Methionine + 2 5'-Deoxyadenosine (R06895, EC 1.3.98.3). Catalysed by oxygen-independent coproporphyrinogen III oxidase: hemN (HBA18_12920).
9. Protoporphyrinogen IX => Protoporphyrin. Protoporphyrinogen IX + 3 Quinone <=> Protoporphyrin + 3 Hydroquinone (R09489, EC 1.3.5.3). Catalysed by menaquinone-dependent protoporphyrinogen oxidase: hemG (HBA18_00095).
10. Protoporphyrin => Heme. Protoporphyrin + Fe2+ <=> Heme + 2 H+ (R00310, EC 4.98.1.1). Catalysed by protoporphyrin/coproporphyrin ferrochelatase: hemH (HBA18_04840).

## Reaction sequence 2
1. L-Glutamyl-tRNA(Glu) => (S)-4-Amino-5-oxopentanoate. Reaction R04109 (hemA), as in step 2 of reaction sequence 1.
2. (S)-4-Amino-5-oxopentanoate => 5-Aminolevulinate. Reaction R02272 (hemL), as in step 3 of reaction sequence 1.
3. 5-Aminolevulinate => Porphobilinogen. Reaction R00036 (hemB), as in step 4 of reaction sequence 1.
4. Porphobilinogen => Hydroxymethylbilane. Reaction R00084 (hemC), as in step 5 of reaction sequence 1.
5. Hydroxymethylbilane => Uroporphyrinogen III. Reaction R03165 (HBA18_13055), as in step 6 of reaction sequence 1.
6. Uroporphyrinogen III => Precorrin 2. 2 S-Adenosyl-L-methionine + Uroporphyrinogen III <=> 2 S-Adenosyl-L-homocysteine + Precorrin 2 (R03194, EC 2.1.1.107). Catalysed by uroporphyrin-III C-methyltransferase / precorrin-2 dehydrogenase / sirohydrochlorin ferrochelatase: cobA (HBA18_12030); uroporphyrin-III C-methyltransferase: HBA18_13060.
7. Precorrin 2 => Sirohydrochlorin. Precorrin 2 + NAD+ <=> Sirohydrochlorin + NADH + H+ (R03947, EC 1.3.1.76). Catalysed by uroporphyrin-III C-methyltransferase / precorrin-2 dehydrogenase / sirohydrochlorin ferrochelatase: cobA.
8. Sirohydrochlorin => Siroheme. Siroheme + 2 H+ <=> Fe2+ + Sirohydrochlorin (R02864, EC 4.99.1.4). Catalysed by uroporphyrin-III C-methyltransferase / precorrin-2 dehydrogenase / sirohydrochlorin ferrochelatase: cobA.

## Further reactions
Cob(II)yrinate a,c diamide => Adenosyl cobyrinate a,c diamide. 2 ATP + 2 Cob(II)yrinate a,c diamide + [Reduced NADPH---hemoprotein reductase] <=> 2 Triphosphate + 2 Adenosyl cobyrinate a,c diamide + [Oxidized NADPH---hemoprotein reductase] (R12184, EC 2.5.1.17). Catalysed by cob(I)alamin adenosyltransferase: cobO (HBA18_05215).
Adenosyl cobyrinate hexaamide => Adenosyl cobinamide. ATP + Adenosyl cobyrinate hexaamide + (R)-1-Aminopropan-2-ol <=> ADP + Orthophosphate + Adenosyl cobinamide (R07302, EC 6.3.1.10). Catalysed by adenosylcobinamide-phosphate synthase: HBA18_02695.
Adenosyl cobyrinate hexaamide => Adenosyl cobinamide phosphate. Adenosyl cobyrinate hexaamide + D-1-Aminopropan-2-ol O-phosphate + ATP <=> Adenosyl cobinamide phosphate + ADP + Orthophosphate (R06529, EC 6.3.1.10). Catalysed by adenosylcobinamide-phosphate synthase: HBA18_02695.
Coproporphyrin III => Fe-coproporphyrin III. Fe-coproporphyrin III + 2 H+ <=> Coproporphyrin III + Fe2+ (R11329, EC 4.99.1.9). Catalysed by protoporphyrin/coproporphyrin ferrochelatase: hemH.
Cob(I)yrinate a,c diamide => Adenosyl cobyrinate a,c diamide. Cob(I)yrinate a,c diamide + ATP <=> Adenosyl cobyrinate a,c diamide + Triphosphate (R05220, EC 2.5.1.17). Catalysed by cob(I)alamin adenosyltransferase: cobO.
Uroporphyrinogen I => Coproporphyrinogen I. Uroporphyrinogen I <=> Coproporphyrinogen I + 4 CO2 (R04972, EC 4.1.1.37). Catalysed by uroporphyrinogen decarboxylase: hemE.
Fe2+ => Fe3+. Oxygen + 4 Fe2+ + 4 H+ <=> 4 Fe3+ + 2 H2O (R00078, EC 1.16.3.1). Catalysed by bacterioferritin: bfr (HBA18_01310).
Heme => Heme O. Heme + H2O + trans,trans-Farnesyl diphosphate <=> Heme O + Diphosphate (R07411, EC 2.5.1.141). Catalysed by heme o synthase: HBA18_00525.
Heme O => Heme A. Heme O + H2O + 2 Acceptor <=> Heme A + 2 Reduced acceptor (R07412, EC 1.17.99.9). Catalysed by heme a synthase: HBA18_00520.
Heme => Biliverdin-IX-delta + Fe2+. Heme + 3 Reduced acceptor + 3 Oxygen <=> Biliverdin-IX-delta + CO + Fe2+ + 3 Acceptor + 3 H2O (R11816, EC 1.14.99.58). Catalysed by heme oxygenase (biliverdin-IX-beta and delta-forming): hutZ (HBA18_06425).
Heme => Biliverdin-IX-beta + Fe2+. Heme + 3 Reduced acceptor + 3 Oxygen <=> Biliverdin-IX-beta + CO + Fe2+ + 3 Acceptor + 3 H2O (R11817, EC 1.14.99.58). Catalysed by heme oxygenase (biliverdin-IX-beta and delta-forming): hutZ.
Cob(I)alamin => Cobamide coenzyme. ATP + Cob(I)alamin <=> Triphosphate + Cobamide coenzyme (R01492, EC 2.5.1.17). Catalysed by cob(I)alamin adenosyltransferase: cobO.
Cobinamide => Adenosyl cobinamide. ATP + Cobinamide <=> Triphosphate + Adenosyl cobinamide (R07268, EC 2.5.1.17). Catalysed by cob(I)alamin adenosyltransferase: cobO.

## Compounds on the reference map, across all species
L-Glutamate; Heme; Glycine; L-Threonine; Cobamide coenzyme; 5-Aminolevulinate; Bilirubin; Biliverdin; Cytochrome c; Cob(II)alamin; Siroheme; Cob(I)alamin; Porphobilinogen; Aquacob(III)alamin; Hydroxymethylbilane; Uroporphyrinogen III; Protoporphyrinogen IX; Hemoglobin; Chlorophyllide; Protoporphyrin; Precorrin 2; Uroporphyrin III; 4,5-Dioxopentanoate; Cyanocobalamin; Protochlorophyllide; L-Glutamyl-tRNA(Glu); Transferrin[Fe(II)]2; Dimethylbenzimidazole; Transferrin[Fe(III)]2; (R)-1-Aminopropan-2-ol; Coproporphyrinogen III; Aminoimidazole ribotide; Magnesium protoporphyrin; (S)-4-Amino-5-oxopentanoate; D-1-Aminopropan-2-ol O-phosphate; Magnesium protoporphyrin monomethyl ester; N1-(5-Phospho-alpha-D-ribosyl)-5,6-dimethylbenzimidazole; Chlorophyll a; Chlorophyll b; Uroporphyrinogen I; Uroporphyrin I; Coproporphyrinogen I; Coproporphyrin I; Coproporphyrin III; Precorrin 3A; Cobyrinate; Cobinamide; alpha-Ribazole; Coenzyme F430; Sirohydrochlorin; Apoferritin; Apotransferrin; Oxyhemoglobin; Myoglobin; Cytochrome a; Catalase; Peroxidase; (3Z)-Phycocyanobilin; Bilirubin beta-diglucuronide; L-Urobilinogen; I-Urobilinogen; D-Urobilinogen; L-Urobilin; Urobilin; D-Urobilin; Pheophytin a; Bacteriopheophytin; (3Z)-Phycoerythrobilin; (3Z)-Phytochromobilin; Precorrin 6Y; Precorrin 6X; Hydrogenobyrinate; Precorrin 3B; Precorrin 4; Precorrin 8X; Precorrin 5; Hydrogenobyrinate a,c diamide; Cob(II)yrinate a,c diamide; Cob(I)yrinate a,c diamide; Adenosyl cobyrinate a,c diamide; Adenosyl cobyrinate hexaamide; Adenosyl cobinamide; Adenosyl cobinamide phosphate; Adenosine-GDP-cobinamide; Bacteriochlorophyll a; Bacteriochlorophyll b; Cobalt-sirohydrochlorin; Cobalt-precorrin 4; Cobalt-precorrin 6; Cobalt-dihydro-precorrin 6; Cobalt-precorrin 8; 15,16-Dihydrobiliverdin; 13(1)-Hydroxy-magnesium-protoporphyrin IX 13-monomethyl ester; 13(1)-Oxo-magnesium-protoporphyrin IX 13-monomethyl ester; Divinylprotochlorophyllide; Divinyl chlorophyllide a; Divinylchlorophyll a; Zn-Bacteriochlorophyll a; L-Threonine O-3-phosphate; Fe2+; Fe3+; Heme A; Heme O; Cobalt-precorrin 5A; Cobalt-precorrin 5B; Cobalt-precorrin 7; 7(1)-Hydroxychlorophyllide a; Chlorophyllide b; Cobalt-factor III; Pheophorbide a; Red chlorophyll catabolite; Pyropheophorbide a; Primary fluorescent chlorophyll catabolite; 7(1)-Hydroxychlorophyll a; 3-Vinylbacteriochlorophyllide a; 3-Hydroxyethylbacteriochlorophyllide a; 3-Hydroxyethylchlorophyllide a; Bacteriochlorophyllide a; Bacteriochlorophyllide b; 8-Ethyl-12-methyl-3-vinylbacteriochlorophyllide d; Bacteriochlorophyllide d; Bacteriochlorophyllide c; Bacteriochlorophyll d; Bacteriochlorophyll c; Ferritin; 5-Oxo-delta-bilirubin; Geranylgeranyl bacteriochlorophyllide a; Fe-coproporphyrin III; 8,12-Diethyl-3-vinylbacteriochlorophyllide d; 12-Ethyl-8-propyl-3-vinylbacteriochlorophyllide d; 12-Ethyl-8-isobutyl-3-vinylbacteriochlorophyllide d; 8-Ethyl-12-methylbacteriochlorophyllide d; 8,12-Diethylbacteriochlorophyllide d; 12-Ethyl-8-propylbacteriochlorophyllide d; 12-Ethyl-8-isobutylbacteriochlorophyllide d; Geranylgeranyl bacteriochlorophyllide b; Nickel-sirohydrochlorin; Nickel-sirohydrochlorin a,c-diamide; 15,17(3)-Seco-F430-17(3)-acid; Bacteriochlorophyllide e; Biliverdin-IX-delta; Biliverdin-IX-beta; 5-Hydroxybenzimidazole; 12,18-Didecarboxysiroheme; Dihydro-heme d1; Heme d1; 5-Methoxybenzimidazole; 5-Methoxy-6-methylbenzimidazole

The pathway described above: Porphyrin metabolism - Salinivibrio costicola
KEGG pathway scot00860
Class: Metabolism > Metabolism of cofactors and vitamins

Porphyrins are a group of chemical compounds with the backbone ring structure consisting of four linked pyrrole units. Metal complexes of porphyrins, as well as those of corrinoids with the one-carbon shorter ring structure, play important biological roles. They include iron-containing heme, magnesium-containing chlorophyll, nickel-containing coenzyme F430 and cobalt-containing cobamide (such as vitamin B12 coenzyme) as shown in this map.

## Modules complete in this genome
Heme biosynthesis, plants and bacteria, glutamate => heme (M00121)
Siroheme biosynthesis, glutamyl-tRNA => siroheme (M00846)

## Related pathways
Purine metabolism; Alanine, aspartate and glutamate metabolism; Glycine, serine and threonine metabolism; Riboflavin metabolism
